Organism: Spirodela polyrhiza
Source: MapMan bin assignment (MapMan store resource 545)

Genes assigned to this bin (1):
- spipo5g0045500

MapMan bin: Redox homeostasis > thiol-based redox regulation > thioredoxin activities > O-type thioredoxin
Identifier: 10.4.3.3
Parent bin: Redox homeostasis > thiol-based redox regulation > thioredoxin activities
